A KEGG organism pathway
Organism: Pseudomonas fulva (Prokaryotes > Bacteria > other Gammaproteobacteria > Pseudomonas)
The steps and any description are KEGG's general ones. This genome's genes are matched to them by orthology.

Reaction sequence 1
1. Acetyl-CoA + Oxaloacetate <=> Citrate. Citrate + CoA <=> Acetyl-CoA + H2O + Oxaloacetate (R00351, EC 2.3.3.1, 2.3.3.5). Catalysed by citrate synthase: Psefu_2498; 2-methylcitrate synthase: Psefu_2540.
2. Citrate <=> Isocitrate. Citrate <=> cis-Aconitate + H2O (R01325, EC 4.2.1.3). Catalysed by aconitate hydratase: Psefu_2848; aconitate hydratase 2 / 2-methylisocitrate dehydratase: Psefu_2443. Then: Isocitrate <=> cis-Aconitate + H2O (R01900, EC 4.2.1.3). Catalysed by aconitate hydratase: Psefu_2848; aconitate hydratase 2 / 2-methylisocitrate dehydratase: Psefu_2443. Alternatively: Citrate <=> Isocitrate (R01324, EC 4.2.1.3). Catalysed by aconitate hydratase: Psefu_2848; aconitate hydratase 2 / 2-methylisocitrate dehydratase: Psefu_2443.
3. Isocitrate => 2-Oxoglutarate. Isocitrate + NADP+ <=> Oxalosuccinate + NADPH + H+ (R01899, EC 1.1.1.42). Catalysed by isocitrate dehydrogenase: Psefu_2325. Then: Oxalosuccinate <=> 2-Oxoglutarate + CO2 (R00268, EC 1.1.1.42). Catalysed by isocitrate dehydrogenase: Psefu_2325. Alternatively: Isocitrate + NADP+ <=> 2-Oxoglutarate + CO2 + NADPH + H+ (R00267, EC 1.1.1.42). Catalysed by isocitrate dehydrogenase: Psefu_2325.
4. 2-Oxoglutarate + Enzyme N6-(lipoyl)lysine => [Dihydrolipoyllysine-residue succinyltransferase] S-succinyldihydrolipoyllysine. 2-Oxoglutarate + Thiamin diphosphate <=> 3-Carboxy-1-hydroxypropyl-ThPP + CO2 (R00621, EC 1.2.4.2). Catalysed by 2-oxoglutarate dehydrogenase E1 component: Psefu_2493. Then: 3-Carboxy-1-hydroxypropyl-ThPP + Enzyme N6-(lipoyl)lysine <=> [Dihydrolipoyllysine-residue succinyltransferase] S-succinyldihydrolipoyllysine + Thiamin diphosphate (R03316, EC 1.2.4.2). Catalysed by 2-oxoglutarate dehydrogenase E1 component: Psefu_2493. Alternatively: 2-Oxoglutarate + Enzyme N6-(lipoyl)lysine <=> [Dihydrolipoyllysine-residue succinyltransferase] S-succinyldihydrolipoyllysine + CO2 (R01700, EC 1.2.4.2). Catalysed by 2-oxoglutarate dehydrogenase E1 component: Psefu_2493.
5. [Dihydrolipoyllysine-residue succinyltransferase] S-succinyldihydrolipoyllysine <=> Succinyl-CoA + Enzyme N6-(dihydrolipoyl)lysine. Succinyl-CoA + Enzyme N6-(dihydrolipoyl)lysine <=> CoA + [Dihydrolipoyllysine-residue succinyltransferase] S-succinyldihydrolipoyllysine (R02570, EC 2.3.1.61). Catalysed by 2-oxoglutarate dehydrogenase E2 component (dihydrolipoamide succinyltransferase): Psefu_2492.
6. Enzyme N6-(dihydrolipoyl)lysine <=> Enzyme N6-(lipoyl)lysine. Enzyme N6-(dihydrolipoyl)lysine + NAD+ <=> Enzyme N6-(lipoyl)lysine + NADH + H+ (R07618, EC 1.8.1.4). Catalysed by dihydrolipoyl dehydrogenase: Psefu_2491.
7. Succinyl-CoA <=> Succinate. ATP + Succinate + CoA <=> ADP + Orthophosphate + Succinyl-CoA (R00405, EC 6.2.1.5). Catalysed by succinyl-CoA synthetase alpha subunit: Psefu_2489; succinyl-CoA synthetase beta subunit: Psefu_2490.
8. Succinate <=> Fumarate. Quinone + Succinate <=> Hydroquinone + Fumarate (R02164, EC 1.3.5.1). Catalysed by succinate dehydrogenase flavoprotein subunit: Psefu_2495; succinate dehydrogenase iron-sulfur subunit: Psefu_2494; succinate dehydrogenase cytochrome b subunit: Psefu_2497; succinate dehydrogenase membrane anchor subunit: Psefu_2496.
9. Fumarate <=> (S)-Malate. (S)-Malate <=> Fumarate + H2O (R01082, EC 4.2.1.2). Catalysed by fumarate hydratase, class I: Psefu_1315; fumarate hydratase, class II: Psefu_2777, Psefu_3683.
10. (S)-Malate => Oxaloacetate. (S)-Malate + Quinone <=> Oxaloacetate + Hydroquinone (R00361, EC 1.1.5.4). Catalysed by malate dehydrogenase (quinone): Psefu_3397, Psefu_2100.

Reaction sequence 2
1. Pyruvate + Thiamin diphosphate => 2-(alpha-Hydroxyethyl)thiamine diphosphate. Pyruvate + Thiamin diphosphate <=> 2-(alpha-Hydroxyethyl)thiamine diphosphate + CO2 (R00014, EC 1.2.4.1). Catalysed by pyruvate dehydrogenase E1 component: Psefu_4193.
2. 2-(alpha-Hydroxyethyl)thiamine diphosphate + Enzyme N6-(lipoyl)lysine <=> [Dihydrolipoyllysine-residue acetyltransferase] S-acetyldihydrolipoyllysine + Thiamin diphosphate (R03270, EC 1.2.4.1). Catalysed by pyruvate dehydrogenase E1 component: Psefu_4193.
3. [Dihydrolipoyllysine-residue acetyltransferase] S-acetyldihydrolipoyllysine <=> Acetyl-CoA + Enzyme N6-(dihydrolipoyl)lysine. Acetyl-CoA + Enzyme N6-(dihydrolipoyl)lysine <=> CoA + [Dihydrolipoyllysine-residue acetyltransferase] S-acetyldihydrolipoyllysine (R02569, EC 2.3.1.12). Catalysed by pyruvate dehydrogenase E2 component (dihydrolipoyllysine-residue acetyltransferase): Psefu_4194.
  Alternative to steps 1-3: Pyruvate => Acetyl-CoA. Pyruvate + CoA + NAD+ <=> Acetyl-CoA + CO2 + NADH + H+ (R00209, EC 1.2.1.104). Catalysed by pyruvate dehydrogenase E1 component: Psefu_4193; dihydrolipoyl dehydrogenase: Psefu_2491; pyruvate dehydrogenase E2 component (dihydrolipoyllysine-residue acetyltransferase): Psefu_4194.
4. Enzyme N6-(dihydrolipoyl)lysine <=> Enzyme N6-(lipoyl)lysine. Reaction R07618 (Psefu_2491), as in step 6 of reaction sequence 1.

Further reactions
  Oxaloacetate => Phosphoenolpyruvate. ATP + Oxaloacetate <=> ADP + Phosphoenolpyruvate + CO2 (R00341, EC 4.1.1.49). Catalysed by phosphoenolpyruvate carboxykinase (ATP): Psefu_4025.
  Pyruvate => Oxaloacetate. ATP + Pyruvate + HCO3- <=> ADP + Orthophosphate + Oxaloacetate (R00344, EC 6.4.1.1). Catalysed by pyruvate carboxylase subunit A: Psefu_4413; pyruvate carboxylase subunit B: Psefu_4412.

Compounds on the reference map, across all species
Pyruvate; Acetyl-CoA; 2-Oxoglutarate; Oxaloacetate; Succinate; Thiamin diphosphate; Phosphoenolpyruvate; Succinyl-CoA; Fumarate; (S)-Malate; Citrate; Isocitrate; cis-Aconitate; 2-(alpha-Hydroxyethyl)thiamine diphosphate; Oxalosuccinate; 3-Carboxy-1-hydroxypropyl-ThPP; Enzyme N6-(lipoyl)lysine; Enzyme N6-(dihydrolipoyl)lysine; [Dihydrolipoyllysine-residue succinyltransferase] S-succinyldihydrolipoyllysine; [Dihydrolipoyllysine-residue acetyltransferase] S-acetyldihydrolipoyllysine

Name of this pathway: Citrate cycle (TCA cycle) - Pseudomonas fulva
KEGG pathway pfv00020
Class: Metabolism > Carbohydrate metabolism

The citrate cycle (TCA cycle, Krebs cycle) is an important aerobic pathway for the final steps of the oxidation of carbohydrates and fatty acids. The cycle starts with acetyl-CoA, the activated form of acetate, derived from glycolysis and pyruvate oxidation for carbohydrates and from beta oxidation of fatty acids. The two-carbon acetyl group in acetyl-CoA is transferred to the four-carbon compound of oxaloacetate to form the six-carbon compound of citrate. In a series of reactions two carbons in citrate are oxidized to CO2 and the reaction pathway supplies NADH for use in the oxidative phosphorylation and other metabolic processes. The pathway also supplies important precursor metabolites including 2-oxoglutarate. At the end of the cycle the remaining four-carbon part is transformed back to oxaloacetate. According to the genome sequence data, many organisms seem to lack genes for the full cycle, but contain genes for specific segments.

Modules complete in this genome
  Citrate cycle, first carbon oxidation, oxaloacetate => 2-oxoglutarate (M00010)
  Citrate cycle, second carbon oxidation, 2-oxoglutarate => oxaloacetate (M00011)
  Gluconeogenesis, oxaloacetate => fructose-6P (M00003)
  Citrate cycle (TCA cycle, Krebs cycle) (M00009)
  Pyruvate oxidation, pyruvate => acetyl-CoA (M00307)
  Methylcitrate cycle (M00982)

Related pathways
  Glycolysis / Gluconeogenesis; Ascorbate and aldarate metabolism; Fatty acid biosynthesis; Fatty acid degradation; Oxidative phosphorylation; Arginine biosynthesis; Alanine, aspartate and glutamate metabolism; Valine, leucine and isoleucine degradation; Tyrosine metabolism; D-Amino acid metabolism; Glyoxylate and dicarboxylate metabolism
